Carbamoyl phosphate degradation in Aminicella lysinilytica

Class: Metabolic intermediate metabolism. Proteins placed by automatic annotation (unreviewed entries).

Sub-pathway: CO(2) and NH(3) from carbamoyl phosphate
Step 1 of 1: carbamate kinase (EC 2.7.2.2). Genes: EV211_12225 (A0A4R6PZQ6)
  hydrogencarbonate + NH4(+) + ATP = carbamoyl phosphate + ADP + H2O + H(+) [RHEA:10152]
